Nitrogen metabolism - Montipora foliosa
KEGG pathway mfoo00910
Organism: Montipora foliosa (Eukaryotes > Animals > other Eumetazoa > Cnidarians)
Projected from a reference pathway through KEGG orthologs, so not all of it need apply to this organism.
Only part of this genome's gene assignments is listed here.
Class: Metabolism > Energy metabolism

The biological process of the nitrogen cycle is a complex interplay among different microorganisms catalyzing different reactions, where nitrogen is found in various oxidation states ranging from +5 in nitrate to -3 in ammonia. The core nitrogen cycle involves four reduction pathways and two oxidation pathways. Nitrogen fixation is the process of reducing atmospheric molecular nitrogen to ammonia, a biologically useful reduced form incorporated into amino acids and other vital compounds. The ability of fixing atmospheric nitrogen by the nitrogenase enzyme complex is present in restricted prokaryotes (diazotrophs). The other reduction pathways are assimilatory nitrate reduction and dissimilatory nitrate reduction both for conversion to ammonia, and denitrification. Denitrification is a respiration in which nitrate or nitrite is reduced as a terminal electron acceptor under low oxygen or anoxic conditions, producing gaseous nitrogen compounds (N2, NO and N2O) to the atmosphere. The two oxidation pathways are nitrification and anaerobic ammonium oxidation (anammox). Nitrification is the oxidation of ammonia (NH3) with oxygen into nitrite followed by the oxidation of nitrite into nitrate. The first step is performed by ammonia-oxidizing microorganisms (e.g., Nitrosomonas and Nitrosococcus) and the second step by nitrite-oxidizing microorganisms (e.g., Nitrobacter). Anammox is a biochemical process of oxidizing ammonium (NH4+) into dinitrogen gas (N2) using nitrite as an electron acceptor. It occurs in the anammoxosome, a membrane bound compartment inside the cytoplasm, of anammox bacteria (e.g., Planctomycetes).

## Reactions
- Ammonia => Carbamoyl phosphate. 2 ATP + Ammonia + CO2 + H2O <=> 2 ADP + Orthophosphate + Carbamoyl phosphate (R00149, EC 6.3.4.16). Catalysed by carbamoyl-phosphate synthase (ammonia): 137985546.
- Ammonia => L-Glutamine. ATP + L-Glutamate + Ammonia <=> ADP + Orthophosphate + L-Glutamine (R00253, EC 6.3.1.2). Catalysed by glutamine synthetase: 137972998.
- L-Glutamate <=> Ammonia. L-Glutamate + NAD+ + H2O <=> 2-Oxoglutarate + Ammonia + NADH + H+ (R00243, EC 1.4.1.3). Catalysed by glutamate dehydrogenase (NAD(P)+): 138007442.
- L-Glutamate <=> Ammonia. L-Glutamate + NADP+ + H2O <=> 2-Oxoglutarate + Ammonia + NADPH + H+ (R00248, EC 1.4.1.3, 1.4.1.4). Catalysed by glutamate dehydrogenase (NAD(P)+): 138007442; glutamate dehydrogenase (NADP+): 137970961, 137971418, 137998972.
- L-Glutamine => L-Glutamate. 2 L-Glutamate + NAD+ <=> L-Glutamine + 2-Oxoglutarate + NADH + H+ (R00093, EC 1.4.1.14). Catalysed by glutamate synthase (NADH): 137996932.
- CO2 => HCO3-. HCO3- + H+ <=> CO2 + H2O (R10092, EC 4.2.1.1). Catalysed by carbonic anhydrase: 137982301; carbonic anhydrase 2: 138002913, 138007841; carbonic anhydrase 4: 137975953.
